Organism: Mus musculus (translated from human by orthology)
Evidence: text mining, prediction, high-throughput screens or automatic expansion of pathway diagrams; not curated as such by hand

Text-mined or predicted regulation:
1. Transcription factors without a cited paper, each regulates transcription of [this gene product]: Ctcf, Egr1, Foxa1, Spi1, Stat1 [PAZAR, DoRothEA confidence D]; Hes1 [ReMap, DoRothEA confidence D]

Target: Fam131b
Identifier: E9Q8P8